Acetyl-CoA biosynthesis in Geodermatophilus pulveris

Class: Metabolic intermediate biosynthesis. Proteins placed by automatic annotation (unreviewed entries).

Sub-pathway: acetyl-CoA from acetate
Step 1 of 2: acetate kinase (EC 2.7.2.1). Genes: ackA (SAMN06893096_108152, A0A239HKN8)
  acetate + ATP = acetyl phosphate + ADP [RHEA:11352]
Step 2 of 2: phosphate acetyltransferase (EC 2.3.1.8). Genes: SAMN06893096_108151 (A0A239HN63)
  acetyl-CoA + phosphate = acetyl phosphate + CoA [RHEA:19521]
